# RNA processing > RNA surveillance > exosome complex > EXO9 core complex

Organism: Setaria viridis
Source: MapMan bin assignment (PLAZA 5.0)

RNA processing > RNA surveillance > exosome complex > EXO9 core complex > component RRP40 (1):
- LOC117855987 (uncharacterized LOC117855987)

RNA processing > RNA surveillance > exosome complex > EXO9 core complex > component RRP41 (2):
- Sevir.9G543932
- LOC117848777 (exosome complex component RRP41 homolog)

RNA processing > RNA surveillance > exosome complex > EXO9 core complex > component RRP42 (1):
- LOC117865016 (uncharacterized LOC117865016)

RNA processing > RNA surveillance > exosome complex > EXO9 core complex > component RRP43 (1):
LOC117833276

RNA processing > RNA surveillance > exosome complex > EXO9 core complex > component RRP45 (2):
- LOC117842388 (exosome complex component RRP45B)
- LOC117860320 (exosome complex component RRP45A)

RNA processing > RNA surveillance > exosome complex > EXO9 core complex > component RRP46 (1):
- LOC117836186 (exosome complex exonuclease RRP46 homolog)

RNA processing > RNA surveillance > exosome complex > EXO9 core complex > component RRP4 (1):
LOC117862806

RNA processing > RNA surveillance > exosome complex > EXO9 core complex > component CSL4 (1):
LOC117841550

RNA processing > RNA surveillance > exosome complex > EXO9 core complex > component MTR3/RRP41L (1):
LOC117844837

Identifier: 16.4.1.1
Parent bin: RNA processing > RNA surveillance > exosome complex
Child terms with annotated genes: RNA processing > RNA surveillance > exosome complex > EXO9 core complex > component RRP40 (1); RNA processing > RNA surveillance > exosome complex > EXO9 core complex > component RRP41 (2); RNA processing > RNA surveillance > exosome complex > EXO9 core complex > component RRP42 (1); RNA processing > RNA surveillance > exosome complex > EXO9 core complex > component RRP43 (1); RNA processing > RNA surveillance > exosome complex > EXO9 core complex > component RRP45 (2); RNA processing > RNA surveillance > exosome complex > EXO9 core complex > component RRP46 (1); RNA processing > RNA surveillance > exosome complex > EXO9 core complex > component RRP4 (1); RNA processing > RNA surveillance > exosome complex > EXO9 core complex > component CSL4 (1); RNA processing > RNA surveillance > exosome complex > EXO9 core complex > component MTR3/RRP41L (1)
